L-valine biosynthesis in Hymenobacter oligotrophus

Class: Amino-acid biosynthesis. Proteins placed by automatic annotation (unreviewed entries).

Sub-pathway: L-valine from pyruvate
Step 4 of 4: branched-chain-amino-acid transaminase (EC 2.6.1.42). Genes: D3Y59_00140 (A0A3B7QWW3)
  L-leucine + 2-oxoglutarate = 4-methyl-2-oxopentanoate + L-glutamate [RHEA:18321]
  L-valine + 2-oxoglutarate = 3-methyl-2-oxobutanoate + L-glutamate [RHEA:24813]
  L-isoleucine + 2-oxoglutarate = (S)-3-methyl-2-oxopentanoate + L-glutamate [RHEA:24801]
